Staphyloxanthin biosynthesis in Rubritalea profundi

Class: Carotenoid biosynthesis. Proteins placed by automatic annotation (unreviewed entries).

Other members. Genes: BSZ32_14105 (A0A2S7U537)
